Hydrogen sulfide biosynthesis in Sphingomonas melonis

Class: Sulfur metabolism. Proteins placed by automatic annotation (unreviewed entries).

Sub-pathway: sulfite from sulfate
Step 1 of 3: sulfate adenylyltransferase (EC 2.7.7.4); adenylyl-sulfate kinase (EC 2.7.1.25). Genes: cysC (HD841_001810, A0A7Y9FMI5)
  sulfate + ATP + H(+) = adenosine 5'-phosphosulfate + diphosphate [RHEA:18133]
  adenosine 5'-phosphosulfate + ATP = 3'-phosphoadenylyl sulfate + ADP + H(+) [RHEA:24152]
